Secondary Metabolites: Threonine Biosynthesis from Aspartate (SMP0447243)

Organism: Parabacteroides johnsonii DSM 18315
Category: Metabolite Pathway / Metabolic
Propagated by homology from SMP0000992

Description
The biosynthesis of threonine starts with L-aspartic acid being phosphorylated by an ATP driven Aspartate kinase resulting in an a release of an ADP and an L-aspartyl-4-phosphate. This compound interacts with a hydrogen ion through an NADPH driven aspartate semialdehyde dehydrogenase resulting in the release of a phosphate, an NADP and a L-aspartate-semialdehyde.The latter compound interacts with a hydrogen ion through a NADPH driven aspartate kinase / homoserine dehydrogenase resulting in the release of an NADP and a L-homoserine. L-homoserine is phosphorylated through an ATP driven homoserine kinase resulting in the release of an ADP, a hydrogen ion and a O-phosphohomoserine. The latter compound then interacts with a water molecule threonine synthase resulting in the release of a phosphate and an L-threonine.

Reactions among these elements
1. L-Aspartate-semialdehyde + Pyruvic acid <=> 2 Water + L-2,3-Dihydrodipicolinate; catalysed by 4-hydroxy-tetrahydrodipicolinate synthase
2. NADPH + L-Aspartate-semialdehyde + Hydrogen Ion => L-Homoserine + NADP; catalysed by Homoserine dehydrogenase
3. L-Aspartate-semialdehyde + Phosphate + NADP <= L-Aspartyl-4-phosphate + NADPH + Hydrogen Ion; catalysed by Aspartate-semialdehyde dehydrogenase
4. O-Phosphohomoserine + Water => Phosphate + L-Threonine; catalysed by threonine synthase

Proteins
Aspartokinase; Aspartate-semialdehyde dehydrogenase; Homoserine dehydrogenase; 4-diphosphocytidyl-2-C-methyl-D-erythritol kinase; Threonine synthase; 4-hydroxy-tetrahydrodipicolinate synthase

Genes in the diagram
PRABACTJOHN_03079, asd, PRABACTJOHN_01327, ispE, thrC, dapA

Compounds and other labels in the diagram
Adenosine diphosphate; Adenosine triphosphate; Aspartate; Hydrogen Ion; L-2,3-Dihydrodipicolinate; L-Aspartate-semialdehyde; L-Aspartic acid; L-Aspartyl-4-phosphate; L-Homoserine; L-Threonine; NADP; NADPH; O-Phosphohomoserine; Phosphate; Pyruvic acid; Water